Organism: Herminiimonas fonticola. Proteins placed by automatic annotation (unreviewed entries).

Member: glycine hydroxymethyltransferase (EC 2.1.2.1). Genes: glyA (EV677_1172, A0A4R6GJK9)
  (6R)-5,10-methylene-5,6,7,8-tetrahydrofolate + glycine + H2O = (6S)-5,6,7,8-tetrahydrofolate + L-serine [RHEA:15481]
Member: methylenetetrahydrofolate reductase (NADH) (EC 1.5.1.54); methylenetetrahydrofolate reductase [NAD(P)H] (EC 1.5.1.20). Genes: EV677_0641 (A0A4R6GI75)
  (6S)-5-methyl-5,6,7,8-tetrahydrofolate + NAD(+) = (6R)-5,10-methylene-5,6,7,8-tetrahydrofolate + NADH + H(+) [RHEA:19821]
Member: methenyltetrahydrofolate cyclohydrolase (EC 3.5.4.9); methylenetetrahydrofolate dehydrogenase (NADP(+)) (EC 1.5.1.5). Genes: folD (EV677_1649, A0A4R6G6L9)
  (6R)-5,10-methenyltetrahydrofolate + H2O = (6R)-10-formyltetrahydrofolate + H(+) [RHEA:23700]
  (6R)-5,10-methylene-5,6,7,8-tetrahydrofolate + NADP(+) = (6R)-5,10-methenyltetrahydrofolate + NADPH [RHEA:22812]

Pathway: tetrahydrofolate interconversion (one-carbon metabolism) in Herminiimonas fonticola.
